One subsystem of EMBL GEMs Actinomycetospora chiangmaiensis DSM 45062, a genome-scale metabolic model of Actinomycetospora chiangmaiensis DSM 45062: 5 reactions and 3 genes.
The model file names no subsystems; reactions are grouped by the subsystem or pathway that their identifiers have in BiGG, VMH, KEGG or MetaCyc, so a group may be only a fragment of its pathway.

1. 3 4 dihydroxyphenylacetate 2 3 dioxygenase, EC 1.13.11.15
   O2 + 3-4-Dihydroxyphenylacetate -> H+ + 2-Hydroxy-5-carboxymethylmuconate-Semialdehyde  (cytosol)

2. 4 carboxy 2 hydroxymuconate 6 semialdehyde dehydrogenase, EC 1.2.1.60
   H2O + NAD+ + 2-Hydroxy-5-carboxymethylmuconate-Semialdehyde -> 2 H+ + NADH + 5-Carboxymethyl-2-hydroxymuconate  (cytosol)

3. 5 carboxy 2 oxohept 3 enedioate decarboxylation
   H+ + 5-Carboxy-2-oxohept-3-enedioate -> CO2 + 2-Hydroxyhepta-2-4-dienedioate  (cytosol)
   Genes: WP_018333262.1

4. 2hh24dd hydratase
   H2O + 2-Hydroxyhepta-2-4-dienedioate -> 4-Hydroxy-2-ketopimelate  (cytosol)
   Genes: WP_018333876.1

5. 4h2kpi Lyase, EC 4.1.2.52
   4-Hydroxy-2-ketopimelate -> Pyruvate + Succinic semialdehyde  (cytosol)
   Genes: WP_018332793.1

Genes: WP_018333876.1, WP_018332793.1, WP_018333262.1

Subsystem: 4 hydroxyphenylacetate catabolism